MapMan bin: Protein translocation > nucleus > nucleocytoplasmic transport > nuclear pore complex (NPC) > cytoplasmic filaments > nucleoporin (NUP214)
Species: Digitaria exilis
Database: MapMan bin assignment (PLAZA 5.0)
Identifier: 23.5.1.1.7.1
Parent bin: Protein translocation > nucleus > nucleocytoplasmic transport > nuclear pore complex (NPC) > cytoplasmic filaments

Genes assigned to this bin (3):
- Dexi2B01G0036000
- DexiUA01G0018580
- DexiUA01G0027230
